One subsystem of EMBL GEMs Rhizobium tropici CIAT 899, a genome-scale metabolic model of Rhizobium tropici CIAT 899: 37 reactions and 40 genes.
The model file names no subsystems; reactions are grouped by the subsystem or pathway that their identifiers have in BiGG, VMH, KEGG or MetaCyc, so a group may be only a fragment of its pathway.

1. Acetylornithine deacetylase, EC 3.5.1.16
   N2-Acetyl-L-ornithine + H2O -> Acetate + Ornithine  (cytosol)
   Genes: WP_015343659.1

2. Ornithine carbamoyltransferase, EC 2.1.3.3
   Carbamoyl phosphate + Ornithine <-> L-Citrulline + H+ + Phosphate  (cytosol)
   Genes: WP_015338722.1

3. Argininosuccinate synthase, EC 6.3.4.5
   L-Aspartate + ATP + L-Citrulline -> AMP + N(omega)-(L-Arginino)succinate + H+ + Diphosphate  (cytosol)
   Genes: WP_015341443.1

4. Argininosuccinate lyase, EC 4.3.2.1
   N(omega)-(L-Arginino)succinate <-> L-Arginine + Fumarate  (cytosol)
   Genes: WP_015341315.1

5. L Arginine pyruvate transaminase, EC 2.6.1.84
   L-Arginine + Pyruvate <-> L-Alanine + 2-Oxoarginine  (cytosol)
   Genes: WP_015338761.1

6. Oxoarginine decarboxylase, EC 4.1.1.75
   H+ + 2-Oxoarginine -> CO2 + 4-Guanidinobutanal  (cytosol)

7. 4 Guanidinobutanoate, EC 1.2.1.54
   H2O + NAD+ + 4-Guanidinobutanal -> 2 H+ + NADH + 4 Guanidinobutanoate  (cytosol)
   Genes: WP_015341383.1

8. 4-Guanidinobutanoate amidinohydrolase, EC 3.5.3.7
   H2O + 4 Guanidinobutanoate -> 4-Aminobutanoate + Urea  (cytosol)
   Genes: WP_015343560.1

9. 4-aminobutyrate transaminase, EC 2.6.1.19
   4-Aminobutanoate + 2-Oxoglutarate -> L-Glutamate + Succinic semialdehyde  (cytosol)
   Genes: WP_015338721.1 or WP_015341518.1 or WP_041677145.1

10. N-acetylglutamate synthase, EC 2.3.1.1
   Acetyl-CoA + L-Glutamate -> N-Acetyl-L-glutamate + CoA + H+  (cytosol)
   Genes: WP_015341289.1

11. Acetylglutamate kinase, EC 2.7.2.8
   N-Acetyl-L-glutamate + ATP -> N-Acetyl-L-glutamyl 5-phosphate + ADP  (cytosol)
   Genes: WP_015338657.1

12. N-acetyl-g-glutamyl-phosphate reductase, EC 1.2.1.38
   N-Acetyl-L-glutamate 5-semialdehyde + NADP+ + Phosphate <-> N-Acetyl-L-glutamyl 5-phosphate + H+ + NADPH  (cytosol)
   Genes: WP_015339460.1

13. Acetylornithine transaminase, EC 2.6.1.11
   N2-Acetyl-L-ornithine + 2-Oxoglutarate <-> N-Acetyl-L-glutamate 5-semialdehyde + L-Glutamate  (cytosol)
   Genes: WP_015338721.1

14. N-acetylornithine deacetylase
   N-Acetyl-L-glutamate 5-semialdehyde + H2O -> Acetate + L-Glutamate 5-semialdehyde  (cytosol)
   Genes: WP_015343659.1

15. L-glutamate 5-semialdehyde dehydratase (spontaneous)
   L-Glutamate 5-semialdehyde -> 1-Pyrroline-5-carboxylate + H+ + H2O  (cytosol)
   Genes: none (spontaneous)

16. 1-pyrroline-5-carboxylate dehydrogenase, EC 1.5.1.12
   1-Pyrroline-5-carboxylate + 2 H2O + NAD+ -> L-Glutamate + H+ + NADH  (cytosol)
   Genes: WP_015342702.1

17. Glutamate 5-kinase, EC 2.7.2.11
   ATP + L-Glutamate -> ADP + L-Glutamate 5-phosphate  (cytosol)
   Genes: WP_004128845.1 or WP_015341722.1

18. Glutamate-5-semialdehyde dehydrogenase, EC 1.2.1.41
   L-Glutamate 5-phosphate + H+ + NADPH -> L-Glutamate 5-semialdehyde + NADP+ + Phosphate  (cytosol)
   Genes: WP_015341723.1

19. Pyrroline-5-carboxylate reductase, EC 1.5.1.2
   1-Pyrroline-5-carboxylate + 2 H+ + NADPH -> NADP+ + L-Proline  (cytosol)
   Genes: WP_015340601.1

20. Proline dehydrogenase, EC 1.5.99.8
   FAD + L-Proline -> 1-Pyrroline-5-carboxylate + FADH2 + H+  (cytosol)
   Genes: WP_015342702.1

21. Gamma-hydroxybutyrate dehydrogenase (NADH), EC 1.1.1.61
   H+ + NADH + Succinic semialdehyde <-> Gamma-hydroxybutyrate + NAD+  (cytosol)
   Genes: WP_015341889.1

22. Succinate-semialdehyde dehydrogenase (NAD), EC 1.2.1.24
   H2O + NAD+ + Succinic semialdehyde -> 2 H+ + NADH + Succinate  (cytosol)
   Genes: WP_015340390.1 or WP_015340892.1 or WP_015342793.1

23. Succinate-semialdehyde dehydrogenase (NADP), EC 1.2.1.79
   H2O + NADP+ + Succinic semialdehyde -> 2 H+ + NADPH + Succinate  (cytosol)
   Genes: WP_015340390.1 or WP_015342279.1 or WP_015342793.1 or WP_015343309.1

24. Arginine succinyltransferase, EC 2.3.1.109
   L-Arginine + Succinyl-CoA -> CoA + H+ + N2-Succinyl-L-arginine  (cytosol)

25. Succinylarginine dihydrolase, EC 3.5.3.23
   2 H+ + 2 H2O + N2-Succinyl-L-arginine -> CO2 + 2 Ammonium + N2-Succinyl-L-ornithine  (cytosol)
   Genes: WP_015338721.1

26. Succinylornithine transaminase, EC 2.6.1.81
   2-Oxoglutarate + N2-Succinyl-L-ornithine -> L-Glutamate + N2-Succinyl-L-glutamate 5-semialdehyde  (cytosol)
   Genes: WP_015338721.1

27. Succinylglutamic semialdehyde dehydrogenase, EC 1.2.1.71
   H2O + NAD+ + N2-Succinyl-L-glutamate 5-semialdehyde -> 2 H+ + NADH + N2-Succinyl-L-glutamate  (cytosol)
   Genes: WP_015341257.1

28. Succinylglutamate desuccinylase, EC 3.5.1.96
   H2O + N2-Succinyl-L-glutamate -> L-Glutamate + Succinate  (cytosol)

29. Ornithine cyclodeaminase, EC 4.3.1.12
   Ornithine -> Ammonium + L-Proline  (cytosol)
   Genes: WP_015342911.1 or WP_015343063.1 or WP_015343395.1 or WP_015343624.1

30. Ornithine Decarboxylase, EC 4.1.1.17
   H+ + Ornithine -> CO2 + Putrescine  (cytosol)
   Genes: WP_015341148.1 or WP_015343834.1

31. Putrescine Transaminase, EC 2.6.1.82
   2-Oxoglutarate + Putrescine -> 4-Aminobutanal + L-Glutamate  (cytosol)

32. Aminobutyraldehyde dehydrogenase, EC 1.2.1.3
   4-Aminobutanal + H2O + NAD+ -> 4-Aminobutanoate + 2 H+ + NADH  (cytosol)
   Genes: WP_015340390.1 or WP_015341189.1 or WP_041678446.1

33. Ornithine transaminase, EC 2.6.1.13
   2-Oxoglutarate + Ornithine -> L-Glutamate + L-Glutamate 5-semialdehyde  (cytosol)
   Genes: WP_015338721.1 or WP_015341518.1

34. Agmatinase, EC 3.5.3.11
   Agmatine + H2O -> Putrescine + Urea  (cytosol)
   Genes: WP_015339461.1 or WP_015341365.1

35. Aminopeptidase (pro-gly)
   H2O + L-Prolinylglycine -> Glycine + L-Proline  (cytosol)
   Genes: WP_015338427.1 or WP_015339237.1 or WP_015339371.1

36. Arginine decarboxylase, EC 4.1.1.19
   L-Arginine + H+ -> Agmatine + CO2  (periplasm)

37. Carbamoyl-phosphate synthase (glutamine-hydrolysing), EC 6.3.5.5
   2 ATP + L-Glutamine + H2O + Bicarbonate -> 2 ADP + Carbamoyl phosphate + L-Glutamate + 2 H+ + Phosphate  (cytosol)
   Genes: WP_041677932.1 or (WP_015340573.1 and WP_041677932.1)

Subsystem: Arginine and proline metabolism